16bestgem Ectocarpus fasciculatus MALE, a genome-scale metabolic model of Ectocarpus fasciculatus: subsystems with one or two reactions (part 5 of 12)

- dTDP-α-D-glucose -> dTDP-4-dehydro-6-deoxy-α-D-glucopyranose + H2O in the cytosol. dTDPglucose 4,6-hydro-lyase, encoded by (E_fasciculatus_M_contig3_9938_1) or (E_fasciculatus_M_contig114_1684_1) or (E_fasciculatus_M_contig111_1533_1 and E_fasciculatus_M_contig111_1538_1) or (E_fasciculatus_M_contig111_1533_1) or (E_fasciculatus_M_contig14_3345_1) or (E_fasciculatus_M_contig26_8623_1) or (E_fasciculatus_M_contig3_9938_1 and E_fasciculatus_M_contig26_8623_1) or (E_fasciculatus_M_contig111_1538_1).
- dTDP-4-dehydro-6-deoxy-α-D-glucopyranose -> dTDP-4-dehydro-β-L-rhamnose in the cytosol. dTDP-4-dehydrorhamnose 3,5-epimerase, encoded by E_fasciculatus_M_contig114_1684_1.
Subsystem: dTDP-4-O-demethyl-beta-L-noviose biosynthesis

- dTDP-α-D-glucose -> dTDP-4-dehydro-6-deoxy-α-D-glucopyranose + H2O in the cytosol. dTDPglucose 4,6-hydro-lyase, encoded by (E_fasciculatus_M_contig3_9938_1) or (E_fasciculatus_M_contig114_1684_1) or (E_fasciculatus_M_contig111_1533_1 and E_fasciculatus_M_contig111_1538_1) or (E_fasciculatus_M_contig111_1533_1) or (E_fasciculatus_M_contig14_3345_1) or (E_fasciculatus_M_contig26_8623_1) or (E_fasciculatus_M_contig3_9938_1 and E_fasciculatus_M_contig26_8623_1) or (E_fasciculatus_M_contig111_1538_1).
Subsystem: dTDP-L-olivose biosynthesis

- dTDP-α-D-glucose -> dTDP-4-dehydro-6-deoxy-α-D-glucopyranose + H2O in the cytosol. dTDPglucose 4,6-hydro-lyase, encoded by (E_fasciculatus_M_contig3_9938_1) or (E_fasciculatus_M_contig114_1684_1) or (E_fasciculatus_M_contig111_1533_1 and E_fasciculatus_M_contig111_1538_1) or (E_fasciculatus_M_contig111_1533_1) or (E_fasciculatus_M_contig14_3345_1) or (E_fasciculatus_M_contig26_8623_1) or (E_fasciculatus_M_contig3_9938_1 and E_fasciculatus_M_contig26_8623_1) or (E_fasciculatus_M_contig111_1538_1).
Subsystem: dTDP-D-beta-fucofuranose biosynthesis

- dTDP-α-D-glucose -> dTDP-4-dehydro-6-deoxy-α-D-glucopyranose + H2O in the cytosol. dTDPglucose 4,6-hydro-lyase, encoded by (E_fasciculatus_M_contig3_9938_1) or (E_fasciculatus_M_contig114_1684_1) or (E_fasciculatus_M_contig111_1533_1 and E_fasciculatus_M_contig111_1538_1) or (E_fasciculatus_M_contig111_1533_1) or (E_fasciculatus_M_contig14_3345_1) or (E_fasciculatus_M_contig26_8623_1) or (E_fasciculatus_M_contig3_9938_1 and E_fasciculatus_M_contig26_8623_1) or (E_fasciculatus_M_contig111_1538_1).
Subsystem: dTDP-D-ravidosamine and dTDP-4-acetyl-D-ravidosamine biosynthesis

- dTDP-α-D-glucose -> dTDP-4-dehydro-6-deoxy-α-D-glucopyranose + H2O in the cytosol. dTDPglucose 4,6-hydro-lyase, encoded by (E_fasciculatus_M_contig3_9938_1) or (E_fasciculatus_M_contig114_1684_1) or (E_fasciculatus_M_contig111_1533_1 and E_fasciculatus_M_contig111_1538_1) or (E_fasciculatus_M_contig111_1533_1) or (E_fasciculatus_M_contig14_3345_1) or (E_fasciculatus_M_contig26_8623_1) or (E_fasciculatus_M_contig3_9938_1 and E_fasciculatus_M_contig26_8623_1) or (E_fasciculatus_M_contig111_1538_1).
Subsystem: dTDP-3-acetamido-3,6-dideoxy-alpha-D-glucose biosynthesis

- dTDP-α-D-glucose -> dTDP-4-dehydro-6-deoxy-α-D-glucopyranose + H2O in the cytosol. dTDPglucose 4,6-hydro-lyase, encoded by (E_fasciculatus_M_contig3_9938_1) or (E_fasciculatus_M_contig114_1684_1) or (E_fasciculatus_M_contig111_1533_1 and E_fasciculatus_M_contig111_1538_1) or (E_fasciculatus_M_contig111_1533_1) or (E_fasciculatus_M_contig14_3345_1) or (E_fasciculatus_M_contig26_8623_1) or (E_fasciculatus_M_contig3_9938_1 and E_fasciculatus_M_contig26_8623_1) or (E_fasciculatus_M_contig111_1538_1).
Subsystem: dTDP-3-acetamido-alpha-D-fucose biosynthesis

- dTDP-α-D-glucose -> dTDP-4-dehydro-6-deoxy-α-D-glucopyranose + H2O in the cytosol. dTDPglucose 4,6-hydro-lyase, encoded by (E_fasciculatus_M_contig3_9938_1) or (E_fasciculatus_M_contig114_1684_1) or (E_fasciculatus_M_contig111_1533_1 and E_fasciculatus_M_contig111_1538_1) or (E_fasciculatus_M_contig111_1533_1) or (E_fasciculatus_M_contig14_3345_1) or (E_fasciculatus_M_contig26_8623_1) or (E_fasciculatus_M_contig3_9938_1 and E_fasciculatus_M_contig26_8623_1) or (E_fasciculatus_M_contig111_1538_1).
- dTDP-4-amino-4,6-dideoxy-α-D-galactose + 2-oxoglutarate <-> dTDP-4-dehydro-6-deoxy-α-D-glucopyranose + L-glutamate in the cytosol. dTDP-4-amino-4,6-dideoxy-D-galactose:2-oxoglutarate aminotransferase, encoded by E_fasciculatus_M_contig185_5593_1.
Subsystem: dTDP-N-acetylthomosamine biosynthesis

- dTDP-α-D-glucose -> dTDP-4-dehydro-6-deoxy-α-D-glucopyranose + H2O in the cytosol. dTDPglucose 4,6-hydro-lyase, encoded by (E_fasciculatus_M_contig3_9938_1) or (E_fasciculatus_M_contig114_1684_1) or (E_fasciculatus_M_contig111_1533_1 and E_fasciculatus_M_contig111_1538_1) or (E_fasciculatus_M_contig111_1533_1) or (E_fasciculatus_M_contig14_3345_1) or (E_fasciculatus_M_contig26_8623_1) or (E_fasciculatus_M_contig3_9938_1 and E_fasciculatus_M_contig26_8623_1) or (E_fasciculatus_M_contig111_1538_1).
Subsystem: dTDP-D-desosamine biosynthesis

- dTDP-α-D-glucose -> dTDP-4-dehydro-6-deoxy-α-D-glucopyranose + H2O in the cytosol. dTDPglucose 4,6-hydro-lyase, encoded by (E_fasciculatus_M_contig3_9938_1) or (E_fasciculatus_M_contig114_1684_1) or (E_fasciculatus_M_contig111_1533_1 and E_fasciculatus_M_contig111_1538_1) or (E_fasciculatus_M_contig111_1533_1) or (E_fasciculatus_M_contig14_3345_1) or (E_fasciculatus_M_contig26_8623_1) or (E_fasciculatus_M_contig3_9938_1 and E_fasciculatus_M_contig26_8623_1) or (E_fasciculatus_M_contig111_1538_1).
Subsystem: dTDP-D-olivose, dTDP-D-oliose and dTDP-D-mycarose biosynthesis

- dTDP-α-D-glucose -> dTDP-4-dehydro-6-deoxy-α-D-glucopyranose + H2O in the cytosol. dTDPglucose 4,6-hydro-lyase, encoded by (E_fasciculatus_M_contig3_9938_1) or (E_fasciculatus_M_contig114_1684_1) or (E_fasciculatus_M_contig111_1533_1 and E_fasciculatus_M_contig111_1538_1) or (E_fasciculatus_M_contig111_1533_1) or (E_fasciculatus_M_contig14_3345_1) or (E_fasciculatus_M_contig26_8623_1) or (E_fasciculatus_M_contig3_9938_1 and E_fasciculatus_M_contig26_8623_1) or (E_fasciculatus_M_contig111_1538_1).
Subsystem: dTDP-L-megosamine biosynthesis

- dTDP-α-D-glucose -> dTDP-4-dehydro-6-deoxy-α-D-glucopyranose + H2O in the cytosol. dTDPglucose 4,6-hydro-lyase, encoded by (E_fasciculatus_M_contig3_9938_1) or (E_fasciculatus_M_contig114_1684_1) or (E_fasciculatus_M_contig111_1533_1 and E_fasciculatus_M_contig111_1538_1) or (E_fasciculatus_M_contig111_1533_1) or (E_fasciculatus_M_contig14_3345_1) or (E_fasciculatus_M_contig26_8623_1) or (E_fasciculatus_M_contig3_9938_1 and E_fasciculatus_M_contig26_8623_1) or (E_fasciculatus_M_contig111_1538_1).
Subsystem: dTDP-6-deoxy-alpha-D-allose biosynthesis

- dTDP-α-D-glucose -> dTDP-4-dehydro-6-deoxy-α-D-glucopyranose + H2O in the cytosol. dTDPglucose 4,6-hydro-lyase, encoded by (E_fasciculatus_M_contig3_9938_1) or (E_fasciculatus_M_contig114_1684_1) or (E_fasciculatus_M_contig111_1533_1 and E_fasciculatus_M_contig111_1538_1) or (E_fasciculatus_M_contig111_1533_1) or (E_fasciculatus_M_contig14_3345_1) or (E_fasciculatus_M_contig26_8623_1) or (E_fasciculatus_M_contig3_9938_1 and E_fasciculatus_M_contig26_8623_1) or (E_fasciculatus_M_contig111_1538_1).
Subsystem: dTDP-D-forosamine biosynthesis

- dTDP-α-D-glucose -> dTDP-4-dehydro-6-deoxy-α-D-glucopyranose + H2O in the cytosol. dTDPglucose 4,6-hydro-lyase, encoded by (E_fasciculatus_M_contig3_9938_1) or (E_fasciculatus_M_contig114_1684_1) or (E_fasciculatus_M_contig111_1533_1 and E_fasciculatus_M_contig111_1538_1) or (E_fasciculatus_M_contig111_1533_1) or (E_fasciculatus_M_contig14_3345_1) or (E_fasciculatus_M_contig26_8623_1) or (E_fasciculatus_M_contig3_9938_1 and E_fasciculatus_M_contig26_8623_1) or (E_fasciculatus_M_contig111_1538_1).
Subsystem: dTDP-alpha-D-mycaminose biosynthesis

- dTDP-α-D-glucose -> dTDP-4-dehydro-6-deoxy-α-D-glucopyranose + H2O in the cytosol. dTDPglucose 4,6-hydro-lyase, encoded by (E_fasciculatus_M_contig3_9938_1) or (E_fasciculatus_M_contig114_1684_1) or (E_fasciculatus_M_contig111_1533_1 and E_fasciculatus_M_contig111_1538_1) or (E_fasciculatus_M_contig111_1533_1) or (E_fasciculatus_M_contig14_3345_1) or (E_fasciculatus_M_contig26_8623_1) or (E_fasciculatus_M_contig3_9938_1 and E_fasciculatus_M_contig26_8623_1) or (E_fasciculatus_M_contig111_1538_1).
Subsystem: dTDP-beta-L-digitoxose biosynthesis

- dTDP-α-D-glucose -> dTDP-4-dehydro-6-deoxy-α-D-glucopyranose + H2O in the cytosol. dTDPglucose 4,6-hydro-lyase, encoded by (E_fasciculatus_M_contig3_9938_1) or (E_fasciculatus_M_contig114_1684_1) or (E_fasciculatus_M_contig111_1533_1 and E_fasciculatus_M_contig111_1538_1) or (E_fasciculatus_M_contig111_1533_1) or (E_fasciculatus_M_contig14_3345_1) or (E_fasciculatus_M_contig26_8623_1) or (E_fasciculatus_M_contig3_9938_1 and E_fasciculatus_M_contig26_8623_1) or (E_fasciculatus_M_contig111_1538_1).
Subsystem: dTDP-L-mycarose biosynthesis

- dTDP-α-D-glucose -> dTDP-4-dehydro-6-deoxy-α-D-glucopyranose + H2O in the cytosol. dTDPglucose 4,6-hydro-lyase, encoded by (E_fasciculatus_M_contig3_9938_1) or (E_fasciculatus_M_contig114_1684_1) or (E_fasciculatus_M_contig111_1533_1 and E_fasciculatus_M_contig111_1538_1) or (E_fasciculatus_M_contig111_1533_1) or (E_fasciculatus_M_contig14_3345_1) or (E_fasciculatus_M_contig26_8623_1) or (E_fasciculatus_M_contig3_9938_1 and E_fasciculatus_M_contig26_8623_1) or (E_fasciculatus_M_contig111_1538_1).
Subsystem: dTDP-beta-L-4-epi-vancosamine biosynthesis

- dTDP-α-D-glucose -> dTDP-4-dehydro-6-deoxy-α-D-glucopyranose + H2O in the cytosol. dTDPglucose 4,6-hydro-lyase, encoded by (E_fasciculatus_M_contig3_9938_1) or (E_fasciculatus_M_contig114_1684_1) or (E_fasciculatus_M_contig111_1533_1 and E_fasciculatus_M_contig111_1538_1) or (E_fasciculatus_M_contig111_1533_1) or (E_fasciculatus_M_contig14_3345_1) or (E_fasciculatus_M_contig26_8623_1) or (E_fasciculatus_M_contig3_9938_1 and E_fasciculatus_M_contig26_8623_1) or (E_fasciculatus_M_contig111_1538_1).
Subsystem: dTDP-N-acetylviosamine biosynthesis

- dUTP + H2O -> H+ + dUMP + diphosphate in the cytosol. nucleoside-triphosphate diphosphatase, encoded by (E_fasciculatus_M_contig249_8246_1) or (E_fasciculatus_M_contig90_18583_1) or (E_fasciculatus_M_contig7_16557_1) or (E_fasciculatus_M_contig20_6650_1) or (E_fasciculatus_M_contig59_15142_1) or (E_fasciculatus_M_contig131_2861_1) or (E_fasciculatus_M_contig30_10227_1) or (E_fasciculatus_M_contig138_3145_1) or (E_fasciculatus_M_contig110_1452_1) or (E_fasciculatus_M_contig448_13270_1) or (E_fasciculatus_M_contig7_16556_1) or (E_fasciculatus_M_contig110_1452_1 and E_fasciculatus_M_contig104_974_1) or (E_fasciculatus_M_contig22_7283_1) or (E_fasciculatus_M_contig221_7484_1) or (E_fasciculatus_M_contig104_955_1) or (E_fasciculatus_M_contig2_6422_1) or (E_fasciculatus_M_contig55_14755_1) or (E_fasciculatus_M_contig104_974_1).
Subsystem: pyrimidine deoxyribonucleotides dephosphorylation

- H+ + pyruvate + D-glyceraldehyde 3-phosphate -> 1-deoxy-D-xylulose 5-phosphate + CO2 in the cytosol. 1-Deoxy-D-xylulose-5-phosphate pyruvate-lyase (carboxylating), encoded by (E_fasciculatus_M_contig48_13761_1) or (E_fasciculatus_M_contig128_2507_1) or (E_fasciculatus_M_contig4_12245_1).
- 1-deoxy-D-xylulose 5-phosphate + 2-iminoacetate + a thiocarboxylated-[ThiS sulfur-carrier protein] -> 2-[(2R,5Z)-2-carboxy-4-methylthiazol-5(2H)-ylidene]ethyl phosphate + 2 H2O + a [ThiS sulfur-carrier protein] in the cytosol. thiazole synthase, encoded by predicted_C_linearis_contig159_3536_1_vs_E-fasciculatus_M_contig203;predicted_S_latissima_F_contig3953_11042_1_vs_E-fasciculatus_M_contig203;predicted_E_siliculosus_1a_M_contig214_6674_1_vs_E-fasciculatus_M_contig203;predicted_S_latissima_F_contig4550_12020_1_vs_E-fasciculatus_M_contig203;predicted_F_serratus_M_contig5185_15183_1_vs_E-fasciculatus_M_contig203;predicted_A_nodosum_M_contig2489_44_1_vs_E-fasciculatus_M_contig203;predicted_D_herbacea_M_contig1204_1540_1_vs_E-fasciculatus_M_contig203;predicted_C_linearis_contig152_3444_1_vs_E-fasciculatus_M_contig203;predicted_E_crouaniorum_2c_M_contig251_7723_1_vs_E-fasciculatus_M_contig203.
Subsystem: thiazole component of thiamine diphosphate biosynthesis II

- a (3Z)-alk-3-enoyl-CoA <-> a (2E)-2-enoyl-CoA in the cytosol. Acetylene-allene isomerase, encoded by (E_fasciculatus_M_contig15_3868_1) or (E_fasciculatus_M_contig164_4713_1) or (E_fasciculatus_M_contig7_16531_1).
Subsystem: fatty acid beta-oxidation III (unsaturated, odd number)

- a (2E)-2-enoyl-CoA + H2O -> a 2,3,4-saturated (3S)-3-hydroxyacyl-CoA in the cytosol. (3S)-3-hydroxyacyl-CoA hydro-lyase, encoded by (E_fasciculatus_M_contig253_8487_1) or (E_fasciculatus_M_contig123_2286_1) or (E_fasciculatus_M_contig15_3868_1) or (E_fasciculatus_M_contig169_4888_1) or (E_fasciculatus_M_contig26_8655_1) or (E_fasciculatus_M_contig109_1246_1) or (E_fasciculatus_M_contig2_6375_1) or (E_fasciculatus_M_contig1_456_1) or (E_fasciculatus_M_contig293_9697_1) or (E_fasciculatus_M_contig169_4888_1 and E_fasciculatus_M_contig109_1246_1) or (E_fasciculatus_M_contig7_16531_1) or (E_fasciculatus_M_contig208_6861_1) or (E_fasciculatus_M_contig155_4206_1) or (E_fasciculatus_M_contig41_12750_1).
Subsystem: unsaturated, even numbered fatty acid beta-oxidation

- an apo-[EntB aryl-carrier protein] + coenzyme A -> a holo-[EntB aryl-carrier protein] + adenosine 3',5'-bisphosphate + H+ in the cytosol. holo-[acyl-carrier-protein] synthase, encoded by (E_fasciculatus_M_contig14_3333_1) or (E_fasciculatus_M_contig19_5788_1).
- an apo-[EntF L-seryl-carrier protein] + coenzyme A -> a holo-[EntF L-seryl-carrier protein] + adenosine 3',5'-bisphosphate + H+ in the cytosol. holo-[acyl-carrier-protein] synthase, encoded by (E_fasciculatus_M_contig14_3333_1) or (E_fasciculatus_M_contig19_5788_1).
Subsystem: enterobactin biosynthesis

- NADP+ + 17β-estradiol <-> estrone + NADPH + H+ in the cytosol. estradiol 17-beta-dehydrogenase, encoded by (E_fasciculatus_M_contig3_9810_1) or (E_fasciculatus_M_contig30_10196_1) or (E_fasciculatus_M_contig90_18589_1).
Subsystem: estradiol biosynthesis I (via estrone)

- long chain polyphosphate + H2O -> long chain polyphosphate + phosphate in the cytosol. Polyphosphate phosphohydrolase, encoded by (E_fasciculatus_M_contig5_14054_1) or (E_fasciculatus_M_contig59_15205_1).
- ATP + long chain polyphosphate <-> ADP + long chain polyphosphate in the cytosol. polyphosphate kinase, encoded by (E_fasciculatus_M_contig87_18189_1) or (E_fasciculatus_M_contig5_14124_1).
Subsystem: polyphosphate metabolism

- ATP + riboflavin -> FMN + ADP + H+ in the cytosol. ATP:riboflavin 5'-phosphotransferase, encoded by (E_fasciculatus_M_contig42_12815_1) or (E_fasciculatus_M_contig149_3761_1) or (E_fasciculatus_M_contig42_12815_1 and E_fasciculatus_M_contig149_3761_1) or (E_fasciculatus_M_contig33_10869_1).
- FMN + ATP + H+ <-> FAD + diphosphate in the cytosol. ATP:FMN adenylyltransferase, encoded by (E_fasciculatus_M_contig254_8504_1 and E_fasciculatus_M_contig4_12208_1) or (E_fasciculatus_M_contig4_12208_1) or (E_fasciculatus_M_contig254_8504_1) or (E_fasciculatus_M_contig149_3761_1) or (E_fasciculatus_M_contig42_12815_1 and E_fasciculatus_M_contig149_3761_1) or (E_fasciculatus_M_contig33_10869_1) or (E_fasciculatus_M_contig42_12815_1).
Subsystem: flavin biosynthesis IV (mammalian)

- (2E,6E)-farnesyl diphosphate + 3-methylbut-3-en-1-yl diphosphate -> geranylgeranyl diphosphate + diphosphate in the cytosol. farnesyltranstransferase, encoded by (E_fasciculatus_M_contig10_615_1) or (E_fasciculatus_M_contig17_5031_1) or (E_fasciculatus_M_contig27_8960_1) or (E_fasciculatus_M_contig24_8018_1) or (E_fasciculatus_M_contig3_9892_1) or (E_fasciculatus_M_contig1_455_1) or (E_fasciculatus_M_contig187_5680_1) or (E_fasciculatus_M_contig10_614_1 and E_fasciculatus_M_contig10_615_1) or (E_fasciculatus_M_contig10_614_1) or (E_fasciculatus_M_contig64_15943_1).
Subsystem: fusicoccin A biosynthesis

- (2E,6E)-farnesyl diphosphate + 3-methylbut-3-en-1-yl diphosphate -> geranylgeranyl diphosphate + diphosphate in the cytosol. farnesyltranstransferase, encoded by (E_fasciculatus_M_contig10_615_1) or (E_fasciculatus_M_contig17_5031_1) or (E_fasciculatus_M_contig27_8960_1) or (E_fasciculatus_M_contig24_8018_1) or (E_fasciculatus_M_contig3_9892_1) or (E_fasciculatus_M_contig1_455_1) or (E_fasciculatus_M_contig187_5680_1) or (E_fasciculatus_M_contig10_614_1 and E_fasciculatus_M_contig10_615_1) or (E_fasciculatus_M_contig10_614_1) or (E_fasciculatus_M_contig64_15943_1).
Subsystem: ophiobolin F biosynthesis

- geranyl diphosphate + 3-methylbut-3-en-1-yl diphosphate -> (2E,6E)-farnesyl diphosphate + diphosphate in the cytosol. Geranyl-diphosphate:isopentenyl-diphosphate geranyltrans-transferase, encoded by (E_fasciculatus_M_contig10_614_1 and E_fasciculatus_M_contig10_615_1) or (E_fasciculatus_M_contig3_9892_1) or (E_fasciculatus_M_contig64_15943_1) or (E_fasciculatus_M_contig42_12820_1) or (E_fasciculatus_M_contig24_8018_1) or (E_fasciculatus_M_contig10_615_1) or (E_fasciculatus_M_contig10_614_1) or (E_fasciculatus_M_contig209_6919_1).
- (2E,6E)-farnesyl diphosphate + 3-methylbut-3-en-1-yl diphosphate -> geranylgeranyl diphosphate + diphosphate in the cytosol. farnesyltranstransferase, encoded by (E_fasciculatus_M_contig10_615_1) or (E_fasciculatus_M_contig17_5031_1) or (E_fasciculatus_M_contig27_8960_1) or (E_fasciculatus_M_contig24_8018_1) or (E_fasciculatus_M_contig3_9892_1) or (E_fasciculatus_M_contig1_455_1) or (E_fasciculatus_M_contig187_5680_1) or (E_fasciculatus_M_contig10_614_1 and E_fasciculatus_M_contig10_615_1) or (E_fasciculatus_M_contig10_614_1) or (E_fasciculatus_M_contig64_15943_1).
Subsystem: methyl phomopsenoate biosynthesis

- (2E,6E)-farnesyl diphosphate + 3-methylbut-3-en-1-yl diphosphate -> geranylgeranyl diphosphate + diphosphate in the cytosol. farnesyltranstransferase, encoded by (E_fasciculatus_M_contig10_615_1) or (E_fasciculatus_M_contig17_5031_1) or (E_fasciculatus_M_contig27_8960_1) or (E_fasciculatus_M_contig24_8018_1) or (E_fasciculatus_M_contig3_9892_1) or (E_fasciculatus_M_contig1_455_1) or (E_fasciculatus_M_contig187_5680_1) or (E_fasciculatus_M_contig10_614_1 and E_fasciculatus_M_contig10_615_1) or (E_fasciculatus_M_contig10_614_1) or (E_fasciculatus_M_contig64_15943_1).
Subsystem: geranylgeranyl diphosphate biosynthesis

- (2E,6E)-farnesyl diphosphate + 3-methylbut-3-en-1-yl diphosphate -> geranylgeranyl diphosphate + diphosphate in the cytosol. farnesyltranstransferase, encoded by (E_fasciculatus_M_contig10_615_1) or (E_fasciculatus_M_contig17_5031_1) or (E_fasciculatus_M_contig27_8960_1) or (E_fasciculatus_M_contig24_8018_1) or (E_fasciculatus_M_contig3_9892_1) or (E_fasciculatus_M_contig1_455_1) or (E_fasciculatus_M_contig187_5680_1) or (E_fasciculatus_M_contig10_614_1 and E_fasciculatus_M_contig10_615_1) or (E_fasciculatus_M_contig10_614_1) or (E_fasciculatus_M_contig64_15943_1).
Subsystem: brassicicene C biosynthesis

- (2E,6E)-farnesyl diphosphate + 3-methylbut-3-en-1-yl diphosphate -> geranylgeranyl diphosphate + diphosphate in the cytosol. farnesyltranstransferase, encoded by (E_fasciculatus_M_contig10_615_1) or (E_fasciculatus_M_contig17_5031_1) or (E_fasciculatus_M_contig27_8960_1) or (E_fasciculatus_M_contig24_8018_1) or (E_fasciculatus_M_contig3_9892_1) or (E_fasciculatus_M_contig1_455_1) or (E_fasciculatus_M_contig187_5680_1) or (E_fasciculatus_M_contig10_614_1 and E_fasciculatus_M_contig10_615_1) or (E_fasciculatus_M_contig10_614_1) or (E_fasciculatus_M_contig64_15943_1).
Subsystem: paspaline biosynthesis

- (2E,6E)-farnesyl diphosphate + 3-methylbut-3-en-1-yl diphosphate -> geranylgeranyl diphosphate + diphosphate in the cytosol. farnesyltranstransferase, encoded by (E_fasciculatus_M_contig10_615_1) or (E_fasciculatus_M_contig17_5031_1) or (E_fasciculatus_M_contig27_8960_1) or (E_fasciculatus_M_contig24_8018_1) or (E_fasciculatus_M_contig3_9892_1) or (E_fasciculatus_M_contig1_455_1) or (E_fasciculatus_M_contig187_5680_1) or (E_fasciculatus_M_contig10_614_1 and E_fasciculatus_M_contig10_615_1) or (E_fasciculatus_M_contig10_614_1) or (E_fasciculatus_M_contig64_15943_1).
Subsystem: plaunotol biosynthesis

- nitrite + 6 a reduced ferredoxin [iron-sulfur] cluster + 8 H+ -> ammonium + 2 H2O + 6 an oxidized ferredoxin [iron-sulfur] cluster in the cytosol. ammonia:ferredoxin oxidoreductase, encoded by (E_fasciculatus_M_contig16_4501_1) or (E_fasciculatus_M_contig16_4500_1).
Subsystem: nitrate reduction VI (assimilatory)

- H+ + nitrate + NADH -> nitrite + H2O + NAD+ in the cytosol. NADH:nitrate oxidoreductase, encoded by (E_fasciculatus_M_contig316_10595_1) or (E_fasciculatus_M_contig53_14488_1) or (E_fasciculatus_M_contig1_155_1).
- nitrite + 6 a reduced ferredoxin [iron-sulfur] cluster + 8 H+ -> ammonium + 2 H2O + 6 an oxidized ferredoxin [iron-sulfur] cluster in the cytosol. ammonia:ferredoxin oxidoreductase, encoded by (E_fasciculatus_M_contig16_4501_1) or (E_fasciculatus_M_contig16_4500_1).
Subsystem: nitrate reduction II (assimilatory)

- 2 a siderophore-bound Fe(III) + NADH -> 2 a siderophore-bound Fe(II) + NAD+ + H+ in the cytosol. NADH:Fe2+ oxidoreductase, encoded by (E_fasciculatus_M_contig5_14036_1 and E_fasciculatus_M_contig141_3464_1 and E_fasciculatus_M_contig5_14034_1) or (E_fasciculatus_M_contig65_16066_1) or (E_fasciculatus_M_contig79_17461_1 and E_fasciculatus_M_contig141_3463_1 and E_fasciculatus_M_contig40_12463_1) or (E_fasciculatus_M_contig79_17461_1) or (E_fasciculatus_M_contig141_3464_1) or (E_fasciculatus_M_contig382_11850_1) or (E_fasciculatus_M_contig40_12463_1) or (E_fasciculatus_M_contig141_3463_1) or (E_fasciculatus_M_contig5_14036_1 and E_fasciculatus_M_contig5_14034_1) or (E_fasciculatus_M_contig65_16046_1) or (E_fasciculatus_M_contig79_17461_1 and E_fasciculatus_M_contig141_3463_1 and E_fasciculatus_M_contig40_12463_1 and E_fasciculatus_M_contig141_3464_1 and E_fasciculatus_M_contig5_14036_1 and E_fasciculatus_M_contig5_13969_1 and E_fasciculatus_M_contig5_14034_1) or (E_fasciculatus_M_contig382_11850_1 and E_fasciculatus_M_contig65_16066_1) or (E_fasciculatus_M_contig125_2403_1 and E_fasciculatus_M_contig61_15634_1 and E_fasciculatus_M_contig61_15635_1 and E_fasciculatus_M_contig61_15637_1 and E_fasciculatus_M_contig61_15639_1) or (E_fasciculatus_M_contig5_13969_1).
- a siderophore-bound Fe(II) + H+ -> Fe2+ + a siderophore in the cytosol. RXN-14960, no gene assigned.
Subsystem: iron reduction and absorption

- prenyl diphosphate + 3-methylbut-3-en-1-yl diphosphate -> geranyl diphosphate + diphosphate in the cytosol. prenyltransferase, encoded by (E_fasciculatus_M_contig10_615_1) or (E_fasciculatus_M_contig78_17398_1) or (E_fasciculatus_M_contig88_18252_1) or (E_fasciculatus_M_contig129_2553_1) or (E_fasciculatus_M_contig24_8018_1) or (E_fasciculatus_M_contig187_5680_1) or (E_fasciculatus_M_contig17_5031_1) or (E_fasciculatus_M_contig40_12528_1) or (E_fasciculatus_M_contig27_8960_1) or (E_fasciculatus_M_contig3_9892_1) or (E_fasciculatus_M_contig1_455_1) or (E_fasciculatus_M_contig210_7082_1) or (E_fasciculatus_M_contig42_12820_1) or (E_fasciculatus_M_contig64_15943_1) or (E_fasciculatus_M_contig291_9660_1) or (E_fasciculatus_M_contig112_1569_1) or (E_fasciculatus_M_contig52_14406_1) or (E_fasciculatus_M_contig10_614_1 and E_fasciculatus_M_contig10_615_1) or (E_fasciculatus_M_contig291_9660_1 and E_fasciculatus_M_contig291_9659_1) or (E_fasciculatus_M_contig266_8870_1) or (E_fasciculatus_M_contig20_6585_1) or (E_fasciculatus_M_contig117_1809_1 and E_fasciculatus_M_contig88_18252_1) or (E_fasciculatus_M_contig10_614_1) or (E_fasciculatus_M_contig271_9078_1) or (E_fasciculatus_M_contig96_18944_1) or (E_fasciculatus_M_contig291_9659_1) or (E_fasciculatus_M_contig43_12986_1) or (E_fasciculatus_M_contig183_5550_1) or (E_fasciculatus_M_contig163_4664_1) or (E_fasciculatus_M_contig4_12347_1) or (E_fasciculatus_M_contig7_16529_1) or (E_fasciculatus_M_contig114_1693_1) or (E_fasciculatus_M_contig209_6919_1).
- geranyl diphosphate + 3-methylbut-3-en-1-yl diphosphate -> (2E,6E)-farnesyl diphosphate + diphosphate in the cytosol. Geranyl-diphosphate:isopentenyl-diphosphate geranyltrans-transferase, encoded by (E_fasciculatus_M_contig10_614_1 and E_fasciculatus_M_contig10_615_1) or (E_fasciculatus_M_contig3_9892_1) or (E_fasciculatus_M_contig64_15943_1) or (E_fasciculatus_M_contig42_12820_1) or (E_fasciculatus_M_contig24_8018_1) or (E_fasciculatus_M_contig10_615_1) or (E_fasciculatus_M_contig10_614_1) or (E_fasciculatus_M_contig209_6919_1).
Subsystem: trans, trans-farnesyl diphosphate biosynthesis

- β-D-fructofuranose + ATP -> H+ + β-D-fructofuranose 6-phosphate + ADP in the cytosol. ATP:D-fructose 6-phosphotransferase, encoded by (E_fasciculatus_M_contig20_6660_1) or (E_fasciculatus_M_contig3_10028_1) or (E_fasciculatus_M_contig26_8684_1) or (E_fasciculatus_M_contig127_2471_1).
Subsystem: sucrose degradation I (sucrose phosphotransferase)

- β-D-fructofuranose + ATP -> H+ + β-D-fructofuranose 6-phosphate + ADP in the cytosol. ATP:D-fructose 6-phosphotransferase, encoded by (E_fasciculatus_M_contig20_6660_1) or (E_fasciculatus_M_contig3_10028_1) or (E_fasciculatus_M_contig26_8684_1) or (E_fasciculatus_M_contig127_2471_1).
Subsystem: sucrose degradation VII (sucrose 3-dehydrogenase)

- L-galactono-1,4-lactone + 2 an oxidized c-type cytochrome -> L-ascorbate + 2 a reduced c-type cytochrome + 3 H+ in the cytosol. GLDHase, encoded by (E_fasciculatus_M_contig192_6031_1) or (E_fasciculatus_M_contig172_5126_1 and E_fasciculatus_M_contig12_2015_1) or (E_fasciculatus_M_contig28_9211_1) or (E_fasciculatus_M_contig172_5126_1) or (E_fasciculatus_M_contig12_2015_1).
Subsystem: L-ascorbate biosynthesis VII (plants, D-galacturonate pathway)

- a lactotetraosylceramide + GDP-β-L-fucose -> a III2-α-fucosyllactotetraosylceramide + GDP + H+ in the cytosol. GDP fucose-lactose fucosyltransferase, encoded by E_fasciculatus_M_contig42_12838_1.
- UDP-α-D-galactose + a β-D-glucosyl-N-acylsphingosine -> a lactosylceramide + H+ + UDP in the cytosol. 1-4 galactosyltransferase, encoded by E_fasciculatus_M_contig1_436_1.
Subsystem: lacto-series glycosphingolipids biosynthesis

- a homogalacturonan + H2O -> a homogalacturonan + D-galactopyranuronate in the cytosol. Poly(1,4-alpha-D-galacturonate) galacturonohydrolase, encoded by predicted_E_siliculosus_1a_M_contig173_4861_1_vs_E-fasciculatus_M_contig166;predicted_E_crouaniorum_2c_M_contig16_3313_1_vs_E-fasciculatus_M_contig166;predicted_Ecto_sp6_S_contig37_10798_1_vs_E-fasciculatus_M_contig166;predicted_Ecto_sp6_S_contig213_6688_1_vs_E-fasciculatus_M_contig166;predicted_Ec_07_007720_1_vs_E-fasciculatus_M_contig166.
Subsystem: pectin degradation II

- a 5,10-methenyltetrahydrofolate + H2O <-> an N10-formyltetrahydrofolate + H+ in the cytosol. 5,10-Methenyltetrahydrofolate 5-hydrolase(decyclizing), encoded by (E_fasciculatus_M_contig41_12745_1) or (E_fasciculatus_M_contig209_6901_1) or (E_fasciculatus_M_contig5_14064_1) or (E_fasciculatus_M_contig3_9993_1).
- an N10-formyltetrahydrofolate + N1-(5-phospho-β-D-ribosyl)glycinamide <-> a tetrahydrofolate + N2-formyl-N1-(5-phospho-β-D-ribosyl)glycinamide + H+ in the cytosol. 10-Formyltetrahydrofolate:5'-phosphoribosylglycinamide, encoded by E_fasciculatus_M_contig1_256_1.
Subsystem: tetrahydrofolate salvage from 5,10-methenyltetrahydrofolate

- GDP-α-D-mannose -> GDP-4-dehydro-α-D-rhamnose + H2O in the cytosol. GDPmannose 4,6-hydro-lyase, encoded by (E_fasciculatus_M_contig67_16257_1) or (E_fasciculatus_M_contig93_18751_1) or (E_fasciculatus_M_contig93_18751_1 and E_fasciculatus_M_contig67_16257_1).
- GDP-4-dehydro-α-D-rhamnose + NAD(P)H + H+ -> GDP-α-D-rhamnose + NAD(P)+ in the cytosol. GDP-4-dehydro-D-rhamnose reductase, encoded by E_fasciculatus_M_contig16_4465_1.
Subsystem: GDP-D-rhamnose biosynthesis

- GDP-α-D-mannose -> GDP-4-dehydro-α-D-rhamnose + H2O in the cytosol. GDPmannose 4,6-hydro-lyase, encoded by (E_fasciculatus_M_contig67_16257_1) or (E_fasciculatus_M_contig93_18751_1) or (E_fasciculatus_M_contig93_18751_1 and E_fasciculatus_M_contig67_16257_1).
- GDP-4-dehydro-α-D-rhamnose + NAD(P)H + H+ -> GDP-6-deoxy-α-D-talose + NAD(P)+ in the cytosol. GDP-4-dehydro-D-rhamnose reductase, encoded by E_fasciculatus_M_contig16_4465_1.
Subsystem: GDP-6-deoxy-D-talose biosynthesis

- GDP-α-D-mannose -> GDP-4-dehydro-α-D-rhamnose + H2O in the cytosol. GDPmannose 4,6-hydro-lyase, encoded by (E_fasciculatus_M_contig67_16257_1) or (E_fasciculatus_M_contig93_18751_1) or (E_fasciculatus_M_contig93_18751_1 and E_fasciculatus_M_contig67_16257_1).
Subsystem: GDP-L-colitose biosynthesis

- GDP-α-D-mannose -> GDP-4-dehydro-α-D-rhamnose + H2O in the cytosol. GDPmannose 4,6-hydro-lyase, encoded by (E_fasciculatus_M_contig67_16257_1) or (E_fasciculatus_M_contig93_18751_1) or (E_fasciculatus_M_contig93_18751_1 and E_fasciculatus_M_contig67_16257_1).
Subsystem: GDP-D-perosamine biosynthesis

- GDP-α-D-mannose -> GDP-4-dehydro-α-D-rhamnose + H2O in the cytosol. GDPmannose 4,6-hydro-lyase, encoded by (E_fasciculatus_M_contig67_16257_1) or (E_fasciculatus_M_contig93_18751_1) or (E_fasciculatus_M_contig93_18751_1 and E_fasciculatus_M_contig67_16257_1).
Subsystem: GDP-mycosamine biosynthesis

- GDP-α-D-mannose -> GDP-4-dehydro-α-D-rhamnose + H2O in the cytosol. GDPmannose 4,6-hydro-lyase, encoded by (E_fasciculatus_M_contig67_16257_1) or (E_fasciculatus_M_contig93_18751_1) or (E_fasciculatus_M_contig93_18751_1 and E_fasciculatus_M_contig67_16257_1).
Subsystem: GDP-L-fucose biosynthesis I (from GDP-D-mannose)

- GDP-α-D-mannose -> GDP-4-dehydro-α-D-rhamnose + H2O in the cytosol. GDPmannose 4,6-hydro-lyase, encoded by (E_fasciculatus_M_contig67_16257_1) or (E_fasciculatus_M_contig93_18751_1) or (E_fasciculatus_M_contig93_18751_1 and E_fasciculatus_M_contig67_16257_1).
Subsystem: GDP-N-formyl-alpha-D-perosamine biosynthesis

- GDP-α-D-mannose -> GDP-4-dehydro-α-D-rhamnose + H2O in the cytosol. GDPmannose 4,6-hydro-lyase, encoded by (E_fasciculatus_M_contig67_16257_1) or (E_fasciculatus_M_contig93_18751_1) or (E_fasciculatus_M_contig93_18751_1 and E_fasciculatus_M_contig67_16257_1).
Subsystem: PWY-8225

- UTP + α-D-glucopyranose 1-phosphate + H+ <-> UDP-α-D-glucose + diphosphate in the cytosol. UTP:alpha-D-glucose-1-phosphate uridylyltransferase, encoded by (E_fasciculatus_M_contig3_9942_1) or (E_fasciculatus_M_contig10_583_1) or (E_fasciculatus_M_contig74_17091_1) or (E_fasciculatus_M_contig9_18481_1) or (E_fasciculatus_M_contig38_11745_1) or (E_fasciculatus_M_contig137_3112_1) or (E_fasciculatus_M_contig74_17091_1 and E_fasciculatus_M_contig38_11745_1) or (E_fasciculatus_M_contig22_7381_1).
- α-D-glucopyranose 1-phosphate <-> D-glucopyranose 6-phosphate in the cytosol. phosphoglucomutase, encoded by (E_fasciculatus_M_contig4_12238_1) or (E_fasciculatus_M_contig253_8492_1) or (E_fasciculatus_M_contig190_5967_1) or (E_fasciculatus_M_contig10_583_1) or (E_fasciculatus_M_contig104_973_1) or (E_fasciculatus_M_contig4_12238_1 and E_fasciculatus_M_contig4_12239_1) or (E_fasciculatus_M_contig60_15506_1).
Subsystem: UDP-alpha-D-glucose biosynthesis I

- D-glucopyranose + ATP -> D-glucopyranose 6-phosphate + ADP + H+ in the cytosol. hexokinase, encoded by (E_fasciculatus_M_contig13_2771_1) or (E_fasciculatus_M_contig69_16426_1) or (E_fasciculatus_M_contig20_6660_1) or (E_fasciculatus_M_contig63_15819_1) or (E_fasciculatus_M_contig127_2471_1).
Subsystem: trehalose degradation IV

- D-glucopyranose + ATP -> D-glucopyranose 6-phosphate + ADP + H+ in the cytosol. hexokinase, encoded by (E_fasciculatus_M_contig13_2771_1) or (E_fasciculatus_M_contig69_16426_1) or (E_fasciculatus_M_contig20_6660_1) or (E_fasciculatus_M_contig63_15819_1) or (E_fasciculatus_M_contig127_2471_1).
Subsystem: trehalose degradation I (low osmolarity)

- D-glucopyranose + ATP -> D-glucopyranose 6-phosphate + ADP + H+ in the cytosol. hexokinase, encoded by (E_fasciculatus_M_contig13_2771_1) or (E_fasciculatus_M_contig69_16426_1) or (E_fasciculatus_M_contig20_6660_1) or (E_fasciculatus_M_contig63_15819_1) or (E_fasciculatus_M_contig127_2471_1).
- α,α-trehalose + H2O -> β-D-glucopyranose + α-D-glucopyranose in the cytosol. trehalase, encoded by (E_fasciculatus_M_contig45_13336_1) or (E_fasciculatus_M_contig32_10644_1) or (E_fasciculatus_M_contig28_9256_1) or (E_fasciculatus_M_contig31_10397_1) or (E_fasciculatus_M_contig28_9291_1).
Subsystem: trehalose degradation II (cytosolic)

- D-glucopyranose + ATP -> D-glucopyranose 6-phosphate + ADP + H+ in the cytosol. hexokinase, encoded by (E_fasciculatus_M_contig13_2771_1) or (E_fasciculatus_M_contig69_16426_1) or (E_fasciculatus_M_contig20_6660_1) or (E_fasciculatus_M_contig63_15819_1) or (E_fasciculatus_M_contig127_2471_1).
- α-D-glucopyranose 1-phosphate <-> D-glucopyranose 6-phosphate in the cytosol. phosphoglucomutase, encoded by (E_fasciculatus_M_contig4_12238_1) or (E_fasciculatus_M_contig253_8492_1) or (E_fasciculatus_M_contig190_5967_1) or (E_fasciculatus_M_contig10_583_1) or (E_fasciculatus_M_contig104_973_1) or (E_fasciculatus_M_contig4_12238_1 and E_fasciculatus_M_contig4_12239_1) or (E_fasciculatus_M_contig60_15506_1).
Subsystem: GDP-glucose biosynthesis

- D-glucopyranose + ATP -> D-glucopyranose 6-phosphate + ADP + H+ in the cytosol. hexokinase, encoded by (E_fasciculatus_M_contig13_2771_1) or (E_fasciculatus_M_contig69_16426_1) or (E_fasciculatus_M_contig20_6660_1) or (E_fasciculatus_M_contig63_15819_1) or (E_fasciculatus_M_contig127_2471_1).
- α-D-glucopyranose 1-phosphate <-> D-glucopyranose 6-phosphate in the cytosol. phosphoglucomutase, encoded by (E_fasciculatus_M_contig4_12238_1) or (E_fasciculatus_M_contig253_8492_1) or (E_fasciculatus_M_contig190_5967_1) or (E_fasciculatus_M_contig10_583_1) or (E_fasciculatus_M_contig104_973_1) or (E_fasciculatus_M_contig4_12238_1 and E_fasciculatus_M_contig4_12239_1) or (E_fasciculatus_M_contig60_15506_1).
Subsystem: trehalose degradation V

- D-glucono-1,5-lactone + H2O -> H+ + D-gluconate in the cytosol. D-Glucono-1,5-lactone lactonohydrolase, encoded by (E_fasciculatus_M_contig36_11450_1) or (E_fasciculatus_M_contig32_10685_1) or (E_fasciculatus_M_contig30_10244_1) or (E_fasciculatus_M_contig36_11449_1) or (E_fasciculatus_M_contig17_4926_1) or (E_fasciculatus_M_contig162_4649_1).
- ATP + D-gluconate -> H+ + D-gluconate 6-phosphate + ADP in the cytosol. ATP:D-Gluconate 6-phosphotransferase, encoded by E_fasciculatus_M_contig126_2415_1.
Subsystem: sorbitol biosynthesis II

- ATP + D-gluconate -> H+ + D-gluconate 6-phosphate + ADP in the cytosol. ATP:D-Gluconate 6-phosphotransferase, encoded by E_fasciculatus_M_contig126_2415_1.
Subsystem: D-gluconate degradation

- ATP + D-gluconate -> H+ + D-gluconate 6-phosphate + ADP in the cytosol. ATP:D-Gluconate 6-phosphotransferase, encoded by E_fasciculatus_M_contig126_2415_1.
Subsystem: L-idonate degradation

- D-glucono-1,5-lactone + H2O -> H+ + D-gluconate in the cytosol. D-Glucono-1,5-lactone lactonohydrolase, encoded by (E_fasciculatus_M_contig36_11450_1) or (E_fasciculatus_M_contig32_10685_1) or (E_fasciculatus_M_contig30_10244_1) or (E_fasciculatus_M_contig36_11449_1) or (E_fasciculatus_M_contig17_4926_1) or (E_fasciculatus_M_contig162_4649_1).
Subsystem: glucose degradation (oxidative)

- D-glucono-1,5-lactone + H2O -> H+ + D-gluconate in the cytosol. D-Glucono-1,5-lactone lactonohydrolase, encoded by (E_fasciculatus_M_contig36_11450_1) or (E_fasciculatus_M_contig32_10685_1) or (E_fasciculatus_M_contig30_10244_1) or (E_fasciculatus_M_contig36_11449_1) or (E_fasciculatus_M_contig17_4926_1) or (E_fasciculatus_M_contig162_4649_1).
Subsystem: L-ascorbate biosynthesis VI (engineered pathway)

- NAD(P)+ + H2O + L-glutamate <-> NAD(P)H + 2-oxoglutarate + ammonium + H+ in the cytosol. L-Glutamate:NAD+ oxidoreductase (deaminating), encoded by (E_fasciculatus_M_contig24_8046_1 and E_fasciculatus_M_contig308_10367_1) or (E_fasciculatus_M_contig126_2411_1).
- succinate semialdehyde + H2O + NAD+ -> succinate + NADH + 2 H+ in the cytosol. Succinate-semialdehyde:NAD+ oxidoreductase, encoded by E_fasciculatus_M_contig16_4455_1.
Subsystem: GABA shunt

- NAD(P)+ + H2O + L-glutamate <-> NAD(P)H + 2-oxoglutarate + ammonium + H+ in the cytosol. L-Glutamate:NAD+ oxidoreductase (deaminating), encoded by (E_fasciculatus_M_contig24_8046_1 and E_fasciculatus_M_contig308_10367_1) or (E_fasciculatus_M_contig126_2411_1).
Subsystem: L-glutamate degradation X